Pathway: Autophagy - other - Phaeodactylum tricornutum
KEGG pathway pti04136
Organism: Phaeodactylum tricornutum (Eukaryotes > Protists > Stramenopiles > Diatoms)
Derived from the reference map by orthology, which does not show that the pathway is active here.
Class: Cellular Processes > Transport and catabolism

Autophagy is a degradative pathway for the removal of cytoplasmic materials in eukaryotic cells, and is characterized by the formation of a double-membrane structure called the autophagosome, either in a housekeeping capacity or during stress and senescence. The process of autophagy could be divided into several stages: induction, vesicle nucleation, elongation and closure, and fusion and digestion. Most essential autophagic machineries are conserved throughout eukaryotes (see map04140 for animals and map04138 for fungi). This map is for other eukaryotes including plants and protists, where autophagy related genes (ATGs) play similar roles in the life cycle. However, autophagy has been relatively less studied in lower eukaryotes.

## Interactions and regulation (reference wiring, genes placed by orthology)
- PHATR_18549 [RAPTOR] binds PHATRDRAFT_21660 [MTOR].
- PHATRDRAFT_21660 [MTOR] binds PHATRDRAFT_36142 [MLST8].
- The complex of PHATR_18549 [RAPTOR] + PHATRDRAFT_21660 [MTOR] + PHATRDRAFT_36142 [MLST8] inhibits the complex of hCDK6 + PHATR_44229 [ATG11] by phosphorylation.
- The complex of PHATR_18549 [RAPTOR] + PHATRDRAFT_21660 [MTOR] + PHATRDRAFT_36142 [MLST8] activates PHATRDRAFT_43438 [IGBP1].
- PHATRDRAFT_43438 [IGBP1] activates PHATRDRAFT_22247 [PPP2C]/PHATRDRAFT_51017 [PPP2C]/PHATRDRAFT_bd800 [PPP2C].
- PHATRDRAFT_22247 [PPP2C]/PHATRDRAFT_51017 [PPP2C]/PHATRDRAFT_bd800 [PPP2C] inhibits the complex of hCDK6 + PHATR_44229 [ATG11] by dephosphorylation.
- PHATRDRAFT_30282 [PIK3C3] activates 1-Phosphatidyl-D-myo-inositol by phosphorylation.
- PHATRDRAFT_43401 [ATG16L1] binds PHATR_43913 [ATG5].
- The complex of PHATRDRAFT_43401 [ATG16L1] + PHATR_43913 [ATG5] indirectly activates PHATRDRAFT_50303 [GABARAP].
- The complex of PHATRDRAFT_43401 [ATG16L1] + PHATR_43913 [ATG5] activates PHATRDRAFT_41667 [ATG3].
- PHATRDRAFT_41667 [ATG3] activates PHATRDRAFT_50303 [GABARAP].
- PHATRDRAFT_9342 [ATG7] activates PHATRDRAFT_50303 [GABARAP].

## Genes
- PHATR_18549: hypothetical protein [K07204]
- PHATRDRAFT_21660: hypothetical protein [K07203; EC 2.7.11.1]
- PHATRDRAFT_36142: hypothetical protein [K08266]
- hCDK6 (PHATRDRAFT_5526): hypothetical protein [K08269; EC 2.7.11.1]
- PHATR_44229: hypothetical protein [K08330]
- PHATRDRAFT_43438: hypothetical protein [K17606]
- PHATRDRAFT_22247: hypothetical protein [K04382; EC 3.1.3.16]
- PHATRDRAFT_51017: hypothetical protein [K04382; EC 3.1.3.16]
- PHATRDRAFT_bd800: hypothetical protein [K04382; EC 3.1.3.16]
- PHATRDRAFT_36572: hypothetical protein [K17907]
- PHATRDRAFT_31423: hypothetical protein [K08334]
- PHATRDRAFT_43402: hypothetical protein [K08334]
- PHATRDRAFT_30282: hypothetical protein [K00914; EC 2.7.1.137]
- PHATRDRAFT_49312: hypothetical protein [K08333; EC 2.7.11.1]
- PHATR_43913: hypothetical protein [K08339]
- PHATRDRAFT_43401: hypothetical protein [K17890]
- PHATRDRAFT_9342: hypothetical protein [K08337]
- PHATRDRAFT_41667: hypothetical protein [K08343]
- PHATRDRAFT_50303: hypothetical protein [K08341]
